Glycolysis / Gluconeogenesis in Gordonia hirsuta DSM 44140 NBRC 16056
Subsystem of EMBL GEMs Gordonia hirsuta DSM 44140 NBRC 16056, a genome-scale metabolic model of Gordonia hirsuta DSM 44140 NBRC 16056. It holds 23 reactions and 24 genes.
The model file names no subsystems; reactions are grouped by the subsystem or pathway that their identifiers have in BiGG, VMH, KEGG or MetaCyc, so a group may be only a fragment of its pathway.

- Ethanol + NADP+ <-> Acetaldehyde + H+ + NADPH in the cytosol. Alcohol dehydrogenase (ethanol, NADP) (EC 1.1.1.1, 1.1.1.184, 1.1.1.2), encoded by WP_005943893.1.
- D-Glycerate 2-phosphate <-> H2O + Phosphoenolpyruvate in the cytosol. Enolase (EC 4.2.1.11), encoded by WP_005942403.1.
- ADP + H+ + Phosphoenolpyruvate -> ATP + Pyruvate in the cytosol. Pyruvate kinase (EC 2.7.1.40), encoded by WP_005935206.1.
- L-Lactate + NAD+ <-> H+ + NADH + Pyruvate in the cytosol. L-lactate dehydrogenase (EC 1.1.1.27), encoded by WP_005936799.1 or WP_005937007.1.
- CoA + NAD+ + Pyruvate -> Acetyl-CoA + CO2 + NADH in the cytosol. Pyruvate dehydrogenase (EC 2.3.1.12), encoded by WP_005938187.1 and WP_005938475.1 and WP_005938579.1.
- ATP + H2O + Pyruvate -> AMP + 2 H+ + Phosphoenolpyruvate + Phosphate in the cytosol. Phosphoenolpyruvate synthase (EC 2.7.9.2), encoded by WP_005936669.1.
- Beta D glucose 6 phosphate <-> D-Fructose 6-phosphate in the cytosol. Glucose 6 phosphate isomerase (EC 5.3.1.9), no gene assigned.
- ATP + D-Fructose 6-phosphate -> ADP + D-Fructose 1,6-bisphosphate + H+ in the cytosol. Phosphofructokinase (EC 2.7.1.11), encoded by WP_005935823.1.
- D-Fructose 1,6-bisphosphate <-> Dihydroxyacetone phosphate + Glyceraldehyde 3-phosphate in the cytosol. Fructose-bisphosphate aldolase (EC 4.1.2.13), encoded by WP_005942691.1.
- Dihydroxyacetone phosphate <-> Glyceraldehyde 3-phosphate in the cytosol. Triose-phosphate isomerase (EC 5.3.1.1), encoded by WP_005939170.1.
- Glyceraldehyde 3-phosphate + NAD+ + Phosphate <-> 3-Phospho-D-glyceroyl phosphate + H+ + NADH in the cytosol. Glyceraldehyde-3-phosphate dehydrogenase (EC 1.2.1.59), encoded by WP_005939175.1.
- 3-Phospho-D-glycerate + ATP <-> 3-Phospho-D-glyceroyl phosphate + ADP in the cytosol. Phosphoglycerate kinase (EC 2.7.2.3), encoded by WP_005939172.1.
- D-Fructose 1,6-bisphosphate + H2O -> D-Fructose 6-phosphate + Phosphate in the cytosol. Fructose-bisphosphatase (EC 3.1.3.11), encoded by WP_005943774.1.
- D-Glucose 6-phosphate <-> D-Fructose 6-phosphate in the cytosol. Glucose-6-phosphate isomerase (EC 5.3.1.9), encoded by WP_005939711.1.
- NAD+ + Dihydrolipolprotein -> H+ + NADH + Lipoylprotein in the cytosol. Glycine-cleavage complex (EC 1.8.1.4), no gene assigned.
- GTP + Oxaloacetate -> CO2 + GDP + Phosphoenolpyruvate in the cytosol. PEPCK re (EC 4.1.1.32), encoded by WP_005943402.1.
- D-Glycerate 2-phosphate <-> 3-Phospho-D-glycerate in the cytosol. Phosphoglycerate mutase (EC 5.4.2.12), encoded by WP_005935544.1 or WP_005937945.1 or WP_005942242.1.
- D-Glucose 6-phosphate + H2O -> D-Glucose + Phosphate in the cytosol. Glucose-6-phosphate phosphatase (EC 3.1.3.9), encoded by WP_024332733.1.
- ATP + D-Glucose -> ADP + D-Glucose 6-phosphate + H+ in the cytosol. Hexokinase (D-glucose:ATP) (EC 2.7.1.2), encoded by WP_005935017.1.
- Glycogen -> Branching glycogen in the cytosol. 1,4-alpha-glucan branching enzyme (glycogen -> bglycogen) (EC 2.4.1.18), encoded by WP_005943107.1.
- Branching glycogen + Phosphate -> D-Glucose 1-phosphate in the cytosol. Glycogen phosphorylase (EC 2.4.1.1), no gene assigned.
- ATP + D-Glucose 1-phosphate + H+ -> ADPglucose + Diphosphate in the cytosol. Glucose-1-phosphate adenylyltransferase (EC 2.7.7.27), encoded by WP_005935993.1.
- ADPglucose -> ADP + Glycogen + H+ in the cytosol. Glycogen synthase (ADPGlc) (EC 2.4.1.21), no gene assigned.